Chorismate biosynthesis in Kribbella jiaozuonensis

Class: Metabolic intermediate biosynthesis. Proteins placed by automatic annotation (unreviewed entries).

Sub-pathway: chorismate from D-erythrose 4-phosphate and phosphoenolpyruvate
Step 1 of 7: 3-deoxy-7-phosphoheptulonate synthase (EC 2.5.1.54). Genes: FDA38_12950 (A0A4U3LTG8), FDA38_14025 (A0A4U3LWH0)
  D-erythrose 4-phosphate + phosphoenolpyruvate + H2O = 7-phospho-2-dehydro-3-deoxy-D-arabino-heptonate + phosphate [RHEA:14717]
Step 2 of 7: 3-dehydroquinate synthase (EC 4.2.3.4). Genes: aroB (FDA38_30285, A0A4U3LND6)
  7-phospho-2-dehydro-3-deoxy-D-arabino-heptonate = 3-dehydroquinate + phosphate [RHEA:21968]
Step 3 of 7: 3-dehydroquinate dehydratase (EC 4.2.1.10). Genes: aroQ (FDA38_30275, A0A4U3LRG2)
  3-dehydroquinate = 3-dehydroshikimate + H2O [RHEA:21096]
Step 5 of 7: shikimate kinase (EC 2.7.1.71). Genes: aroK (FDA38_30290, A0A4U3LLL9)
  shikimate + ATP = 3-phosphoshikimate + ADP + H(+) [RHEA:13121]
Step 6 of 7: 3-phosphoshikimate 1-carboxyvinyltransferase (EC 2.5.1.19). Genes: aroA (FDA38_32890, A0A4U3LJJ3)
  3-phosphoshikimate + phosphoenolpyruvate = 5-O-(1-carboxyvinyl)-3-phosphoshikimate + phosphate [RHEA:21256]
Step 7 of 7: chorismate synthase (EC 4.2.3.5). Genes: aroC (FDA38_30295, A0A4U3LPZ5)
  5-O-(1-carboxyvinyl)-3-phosphoshikimate = chorismate + phosphate [RHEA:21020]
